L-threonine degradation via oxydo-reductase pathway in Cutibacterium porci

Class: Amino-acid degradation. Proteins placed by automatic annotation (unreviewed entries).

Sub-pathway: glycine from L-threonine
Step 1 of 2: L-threonine 3-dehydrogenase (EC 1.1.1.103). Genes: tdh (FYJ43_03220, A0A7K0J566)
  L-threonine + NAD(+) = (2S)-2-amino-3-oxobutanoate + NADH + H(+) [RHEA:13161]
Step 2 of 2: glycine C-acetyltransferase (EC 2.3.1.29). Genes: kbl (FYJ43_03225, A0A7K0J557)
  glycine + acetyl-CoA = (2S)-2-amino-3-oxobutanoate + CoA [RHEA:20736]
